Cell wall polysaccharide biosynthesis in Mycobacterium haemophilum

Class: Cell wall biogenesis. Proteins placed by automatic annotation (unreviewed entries).

Other members. Genes: ABH38_13110 (A0A0I9Z9Z0)
